Organism: Phyllostachys edulis
Source: MapMan bin assignment (PLAZA 5.0)

Genes assigned to this bin (1):
- PH02Gene30476

MapMan bin: Nucleotide metabolism > pyrimidines > catabolism > 5'-nucleotidase
Identifier: 6.2.4.1
Parent bin: Nucleotide metabolism > pyrimidines > catabolism
